RNA biosynthesis > RNA polymerase II-dependent transcription > transcription co-activation > MEDIATOR complex > other components > component *(MED26)
Solanum tuberosum, MapMan bin assignment (Mercator4 v7, UniTato)

Identifier: 14.3.4.5.5.2
Parent bin: RNA biosynthesis > RNA polymerase II-dependent transcription > transcription co-activation > MEDIATOR complex > other components

Genes assigned to this bin (3):
- Soltu.DM.10G029750
- Soltu.DM.10G026460
- Soltu.DM.10G029810
